Organism: Anthoceros agrestis
Source: MapMan bin assignment (PLAZA 5.0)

Genes assigned to this bin (1):
- AagrBONN_evm.TU.Sc2ySwM_362.1327

MapMan bin: Multi-process regulation > TOR (Target Of Rapamycin) signalling > protein kinase (YAK1)
Identifier: 27.10.3
Parent bin: Multi-process regulation > TOR (Target Of Rapamycin) signalling
